L-methionine biosynthesis via de novo pathway in Cohnella faecalis

Class: Amino-acid biosynthesis. Proteins placed by automatic annotation (unreviewed entries).

Sub-pathway: L-homoserine from L-aspartate
Step 1 of 3: aspartate kinase (EC 2.7.2.4). Genes: D3H35_26465 (A0A398CM67), D3H35_11670 (A0A398CU01)
  L-aspartate + ATP = 4-phospho-L-aspartate + ADP [RHEA:23776]
Step 2 of 3: aspartate-semialdehyde dehydrogenase (EC 1.2.1.11). Genes: asd (D3H35_11665, A0A398CJ53)
  L-aspartate 4-semialdehyde + phosphate + NADP(+) = 4-phospho-L-aspartate + NADPH + H(+) [RHEA:24284]
Step 3 of 3: homoserine dehydrogenase (EC 1.1.1.3). Genes: D3H35_27630 (A0A398CCT2)
  L-homoserine + NADP(+) = L-aspartate 4-semialdehyde + NADPH + H(+) [RHEA:15761]

Sub-pathway: L-methionine from L-homocysteine (MetE route)
Step 1 of 1: 5-methyltetrahydropteroyltriglutamate--homocysteine S-methyltransferase (EC 2.1.1.14). Genes: metE (D3H35_10065, A0A398CUU4)
  5-methyltetrahydropteroyltri-L-glutamate + L-homocysteine = tetrahydropteroyltri-L-glutamate + L-methionine [RHEA:21196]

Sub-pathway: L-methionine from L-homocysteine (MetH route)
Step 1 of 1: methionine synthase (EC 2.1.1.13). Genes: metH (D3H35_04660, A0A398CQG6)
  (6S)-5-methyl-5,6,7,8-tetrahydrofolate + L-homocysteine = (6S)-5,6,7,8-tetrahydrofolate + L-methionine [RHEA:11172]

Sub-pathway: O-acetyl-L-homoserine from L-homoserine
Step 1 of 1: homoserine O-acetyltransferase (EC 2.3.1.31). Genes: metAA (D3H35_09020, A0A398CNK3)
  L-homoserine + acetyl-CoA = O-acetyl-L-homoserine + CoA [RHEA:13701]
